L-histidine biosynthesis in Aspergillus chevalieri

Class: Amino-acid biosynthesis. Proteins placed by automatic annotation (unreviewed entries).

Sub-pathway: L-histidine from 5-phospho-alpha-D-ribose 1-diphosphate
Step 1 of 9: ATP phosphoribosyltransferase (EC 2.4.2.17). Genes: HIS1 (ACHE_40173S, A0A7R7VPE1)
  1-(5-phospho-beta-D-ribosyl)-ATP + diphosphate = 5-phospho-alpha-D-ribose 1-diphosphate + ATP [RHEA:18473]
Step 3 of 9: phosphoribosyl-AMP cyclohydrolase (EC 3.5.4.19); phosphoribosyl-ATP diphosphatase (EC 3.6.1.31); histidinol dehydrogenase (EC 1.1.1.23). Genes: HIS4 (ACHE_30635A, A0A7R7VMH2)
  1-(5-phospho-beta-D-ribosyl)-5'-AMP + H2O = 1-(5-phospho-beta-D-ribosyl)-5-[(5-phospho-beta-D-ribosylamino)methylideneamino]imidazole-4-carboxamide [RHEA:20049]
  1-(5-phospho-beta-D-ribosyl)-ATP + H2O = 1-(5-phospho-beta-D-ribosyl)-5'-AMP + diphosphate + H(+) [RHEA:22828]
  L-histidinol + 2 NAD(+) + H2O = L-histidine + 2 NADH + 3 H(+) [RHEA:20641]
Step 4 of 9: 1-(5-phosphoribosyl)-5-[(5-phosphoribosylamino)methylideneamino]imidazole-4-carboxamide isomerase (EC 5.3.1.16). Genes: HIS6 (ACHE_20485A, A0A7R7VIJ4)
  1-(5-phospho-beta-D-ribosyl)-5-[(5-phospho-beta-D-ribosylamino)methylideneamino]imidazole-4-carboxamide = 5-[(5-phospho-1-deoxy-D-ribulos-1-ylimino)methylamino]-1-(5-phospho-beta-D-ribosyl)imidazole-4-carboxamide [RHEA:15469]
Step 5 of 9: imidazole glycerol-phosphate synthase (EC 4.3.2.10); glutaminase (EC 3.5.1.2). Genes: HIS7 (ACHE_80234S, A0A7R7VY35)
  5-[(5-phospho-1-deoxy-D-ribulos-1-ylimino)methylamino]-1-(5-phospho-beta-D-ribosyl)imidazole-4-carboxamide + L-glutamine = D-erythro-1-(imidazol-4-yl)glycerol 3-phosphate + 5-amino-1-(5-phospho-beta-D-ribosyl)imidazole-4-carboxamide + L-glutamate + H(+) [RHEA:24793]
  L-glutamine + H2O = L-glutamate + NH4(+) [RHEA:15889]
Step 6 of 9: imidazoleglycerol-phosphate dehydratase (EC 4.2.1.19). Genes: HIS3 (ACHE_50210A, A0A7R7ZQ74)
  D-erythro-1-(imidazol-4-yl)glycerol 3-phosphate = 3-(imidazol-4-yl)-2-oxopropyl phosphate + H2O [RHEA:11040]
Step 8 of 9: histidinol-phosphatase (EC 3.1.3.15). Genes: HIS2 (ACHE_31117A, A0A7R7VM02)
  L-histidinol phosphate + H2O = L-histidinol + phosphate [RHEA:14465]
Step 9 of 9: histidinol dehydrogenase (EC 1.1.1.23). Genes: ACHE_70166S (A0A7R7ZR19)
  L-histidinol + 2 NAD(+) + H2O = L-histidine + 2 NADH + 3 H(+) [RHEA:20641]
